EMBL GEMs Schleiferia thermophila str Yellowstone: Nucleotide Metabolism
Organism: Schleiferia thermophila str Yellowstone
4 reactions and 4 genes.
The model file names no subsystems; reactions are grouped by the subsystem or pathway that their identifiers have in BiGG, VMH, KEGG or MetaCyc, so a group may be only a fragment of its pathway.

1. Adenylate kinase (Inorganic triphosphate) (ADK2), EC 2.7.4.3
   AMP + Inorganic triphosphate <-> ADP + Diphosphate  (cytosol)
   Genes: WP_037356563.1

2. CMP deaminase (CMPDAi), EC 3.5.4.12
   CMP + H+ + H2O -> Ammonium + UMP  (cytosol)
   Genes: WP_037355831.1

3. CTP synthase  NH3 (CTPS1), EC 6.3.4.2
   ATP + Ammonium + UTP -> ADP + CTP + 2 H+ + Phosphate  (cytosol)
   Genes: WP_037356629.1

4. 5-Methylcytosine aminohydrolase (MCSNAH), EC 3.5.4.1
   H+ + H2O + 5-Methylcytosine <-> Ammonium + Thymine  (cytosol)
   Genes: WP_037359279.1

Genes: WP_037356563.1, WP_037355831.1, WP_037356629.1, WP_037359279.1